Organism: Rattus norvegicus (translated from human by orthology)

Regulation collected from pathway and interaction resources:
1. Ep300 activates [this gene product] [HINT, SPIKE; PMID 17226766, 20663877]
2. A6J4J4 acts on [this gene product] [SPIKE; PMID 17525332]
3. Atr acts on [this gene product] [SPIKE; PMID 18077418]
4. A0A0G2JSI8 regulates transcription of [this gene product] [HTRIdb; PMID 20610535]
5. Ctnnb1 induces transcription of [this gene product] [TFactS; PMID 12782598]
6. Foxp3 regulates transcription of [this gene product] [HTRIdb; PMID 20554955]
7. Binding partners, no direction known: [this gene product] [HINT, Lit-BM-17; PMID 31851931, 19995069, 22365833]; A6J406 [HINT, HuRI, IntAct; PMID 26184334, 32296183]; A6JIJ3 [HuRI, InnateDB, IntAct; PMID 25416956, 32296183]; A6KM34 [HuRI, IntAct; PMID 32296183]; B2RZ74 [BioGRID, HPRD; PMID 12193588]; Hdac1 [HPRD, SPIKE; PMID 15298701, 16189514]; Lnx1 [HPRD, HuRI, IntAct, SPIKE; PMID 16189514, 32296183, 16713569]; Rbm10 [HINT, HuRI, IntAct; PMID 26871637, 30217970, 34133714, 32296183]; Sf1 [HINT, HPRD, IntAct, Lit-BM-17, SPIKE; PMID 26420826, 34133714, 16189514, 22365833]; Sorbs3 [HPRD, SPIKE; PMID 16189514, 17145710]; Srek1 [HPRD, InnateDB; PMID 14559993]; Top1 [HINT, SPIKE; PMID 15848144, 35271311, 17145710]; Wbp11 [HINT, HPRD, SPIKE; PMID 34133714, 16189514, 16713569]

Target: A6HSS3
Identifier: A6HSS3